Organism: Solanum tuberosum
Source: MapMan bin assignment (Mercator4 v7, UniTato)

Genes assigned to this bin (1):
- Soltu.DM.01G036010

MapMan bin: Cytoskeleton organisation > microtubular network > microtubule Tubulin heterodimer formation > Augmin gamma-Tubulin Ring Complex recruiting complex > accessory component *(EDE1)
Identifier: 20.1.2.2.9
Parent bin: Cytoskeleton organisation > microtubular network > microtubule Tubulin heterodimer formation > Augmin gamma-Tubulin Ring Complex recruiting complex
